C5-Branched dibasic acid metabolism - Niastella koreensis
KEGG pathway nko00660
Organism: Niastella koreensis (Prokaryotes > Bacteria > Bacteroidota > Niastella)
The steps and any description are KEGG's general ones. This genome's genes are matched to them by orthology.
Class: Metabolism > Carbohydrate metabolism

Isoleucine biosynthesis, pyruvate => 2-oxobutanoate (module M00535, complete in this genome)
(1) Pyruvate => (R)-2-Methylmalate. Acetyl-CoA + Pyruvate + H2O <=> (R)-2-Methylmalate + CoA (R07399, EC 2.3.3.21). Catalysed by (R)-citramalate synthase: Niako_2682.
(2) (R)-2-Methylmalate <=> 2-Methylmaleate. (R)-2-Methylmalate <=> 2-Methylmaleate + H2O (R03896, EC 4.2.1.35). Catalysed by 3-isopropylmalate/(R)-2-methylmalate dehydratase large subunit: Niako_2680; 3-isopropylmalate/(R)-2-methylmalate dehydratase small subunit: Niako_2681.
(3) 2-Methylmaleate <=> D-erythro-3-Methylmalate. 2-Methylmaleate + H2O <=> D-erythro-3-Methylmalate (R03898, EC 4.2.1.35). Catalysed by 3-isopropylmalate/(R)-2-methylmalate dehydratase large subunit: Niako_2680; 3-isopropylmalate/(R)-2-methylmalate dehydratase small subunit: Niako_2681.
(4) D-erythro-3-Methylmalate <=> 2-Oxobutanoate. 2-Oxobutanoate + CO2 + NADH + H+ <=> D-erythro-3-Methylmalate + NAD+ (R00994, EC 1.1.1.85). Catalysed by 3-isopropylmalate dehydrogenase: Niako_0101, Niako_2684.

Further reactions
* Pyruvate => (S)-2-Acetolactate. (S)-2-Acetolactate + CO2 <=> 2 Pyruvate (R00226, EC 2.2.1.6). Catalysed by acetolactate synthase I/II/III large subunit: Niako_0103, Niako_4237; acetolactate synthase I/III small subunit: Niako_0105.
* (S)-2-Acetolactate => (R)-Acetoin. (S)-2-Acetolactate <=> (R)-Acetoin + CO2 (R02948, EC 4.1.1.5). Catalysed by acetolactate decarboxylase: Niako_0265.
* Itaconate <=> Itaconyl-CoA. ATP + Itaconate + CoA <=> ADP + Orthophosphate + Itaconyl-CoA (R02404, EC 6.2.1.5). Catalysed by succinyl-CoA synthetase alpha subunit: Niako_0138; succinyl-CoA synthetase beta subunit: Niako_0380.

Compounds on the reference map, across all species
Pyruvate; Acetyl-CoA; L-Glutamate; 2-Oxoglutarate; Acetate; Glyoxylate; Propanoyl-CoA; 2-Oxobutanoate; cis-Aconitate; Itaconate; Itaconyl-CoA; 4-Methylene-L-glutamate; (R)-Acetoin; (3S)-Citramalyl-CoA; 4-Methylene-L-glutamine; Mesaconate; 2-Methylmaleate; trans-Aconitate; (R)-2-Methylmalate; (S)-2-Methylmalate; 2-Hydroxyglutarate; Propanoyl phosphate; L-threo-3-Methylaspartate; (S)-2-Acetolactate; L-erythro-3-Methylmalyl-CoA; 2-Methylfumaryl-CoA; L-threo-3-Methylmalate; Methyloxaloacetate; D-threo-3-Methylmalate; D-erythro-3-Methylmalate; Parapyruvate; 4-Hydroxy-4-methylglutamate; 4-Methylene-2-oxoglutarate; 4-Methyl-L-glutamate; 2-Hydroxyparaconate

Modules complete in this genome
* Isoleucine biosynthesis, pyruvate => 2-oxobutanoate (M00535)

Related pathways
* Glycolysis / Gluconeogenesis; Citrate cycle (TCA cycle); Alanine, aspartate and glutamate metabolism; Valine, leucine and isoleucine biosynthesis; Pyruvate metabolism; Propanoate metabolism; Nicotinate and nicotinamide metabolism
